Organism: Mus musculus (translated from human by orthology)
Evidence: text mining, prediction, high-throughput screens or automatic expansion of pathway diagrams; not curated as such by hand

Text-mined or predicted regulation:
1. Transcription factors without a cited paper, each regulates transcription of [this gene product]: Ctcf, Egr1, Fos, Foxa1, Hnf4a, Prdm14, Tfap2c [PAZAR, DoRothEA confidence D]; Ets1 [ARACNe-GTEx, PAZAR, DoRothEA confidence D]; Gata2 [HOCOMOCO, JASPAR, PAZAR, DoRothEA confidence C]; Gata3 [HOCOMOCO, PAZAR, DoRothEA confidence C]; Nfkb1 [ARACNe-GTEx, ReMap, DoRothEA confidence C]; Nfkb2, Relb [ReMap, DoRothEA confidence D]; Stat1 [ARACNe-GTEx, JASPAR, PAZAR, DoRothEA confidence B]

Target: Atp11c
Identifier: Q9QZW0
Protein name: Phospholipid-transporting ATPase 11C